Target: Pitx3
Organism: Rattus norvegicus (translated from human by orthology)
Evidence: text mining, prediction, high-throughput screens or automatic expansion of pathway diagrams; not curated as such by hand
Identifier: P81062
Protein name: Pituitary homeobox 3

Text-mined or predicted regulation:
Pitx3 (Pituitary homeobox 3) induces transcription of Pitx3 [ExTRI; PMID 15950611, 20175877]
Nr4a2 induces transcription of Pitx3 [ExTRI; PMID 22363463]
Transcription factors without a cited paper, each regulates transcription of Pitx3: A0A8I5ZMQ8, Egr1, Fos, Foxa1, Tfap2c [PAZAR, DoRothEA confidence D]; Jun, Nfkb1, Rela [RegNetwork, TRED, DoRothEA confidence D]